Aromatic Acid Breakdown in Bacillus manliponensis JCM 15802
Subsystem of EMBL GEMs Bacillus manliponensis JCM 15802, a genome-scale metabolic model of Bacillus manliponensis JCM 15802. It holds 3 reactions and 2 genes.
The model file names no subsystems; reactions are grouped by the subsystem or pathway that their identifiers have in BiGG, VMH, KEGG or MetaCyc, so a group may be only a fragment of its pathway.

reaction | equation | compartment | EC | gene rule | PMID
HPA permease | H+ [periplasm] + 3 Hydroxyphenylacetic acid [periplasm] → H+ [cytosol] + 3 Hydroxyphenylacetic acid [cytosol] | several | - | WP_084157857.1 | -
HPA monooxygenase | H+ + NADH + O2 + 3 Hydroxyphenylacetic acid → H2O + NAD+ + 3-4-Dihydroxyphenylacetate | cytosol | 1.14.14.9 | - | -
Phenylacetic acid transport via outer membrane porin | Phenylacetic acid [extracellular space] ⇌ Phenylacetic acid [periplasm] | several | - | WP_034640001.1 | -